Organism: Homo sapiens

Components:
- TNFRSF1B (Tumor necrosis factor receptor superfamily member 1B, UniProt P20333)
- SP2 (Transcription factor Sp2, UniProt Q02086)
- GEN1 (Flap endonuclease GEN homolog 1, UniProt Q17RS7)
- CAMSAP1 (Calmodulin-regulated spectrin-associated protein 1, UniProt Q5T5Y3)
- NKD2 (Protein naked cuticle homolog 2, UniProt Q969F2)
- SECISBP2 (Selenocysteine insertion sequence-binding protein 2, UniProt Q96T21)
- ENKD1 (Enkurin domain-containing protein 1, UniProt Q9H0I2)
- ZFP64 (Zinc finger protein 64, UniProt Q9NTW7)
- FAIM (Fas apoptotic inhibitory molecule 1, UniProt Q9NVQ4)

hu.MAP: huMAP3_08104.1
Evidence: machine learning method evidence used in automatic assertion (ECO:0008004)

Complex: Predicted complex CAMSAP1-ENKD1-FAIM-GEN1 and others
Complex Portal accession: CPX-18865